Organism: Sorghum bicolor
Source: PlantRegMap (part 1 of 4)
Method: promoter scan with the factor's binding motif, no further support

Genes with the motif in their promoter (5189):
Sobic.001G000100, Sobic.001G001132, Sobic.001G001300, Sobic.001G002050, Sobic.001G002650, Sobic.001G002900, Sobic.001G003900, Sobic.001G005300, Sobic.001G005400, Sobic.001G007200, Sobic.001G007300, Sobic.001G008300, Sobic.001G010000, Sobic.001G010400, Sobic.001G011100, Sobic.001G011300, Sobic.001G012400, Sobic.001G012800, Sobic.001G013400, Sobic.001G013600, Sobic.001G015000, Sobic.001G015700, Sobic.001G016000, Sobic.001G016050, Sobic.001G016200,
Sobic.001G016201, Sobic.001G016300, Sobic.001G016350, Sobic.001G017600, Sobic.001G017700, Sobic.001G018000, Sobic.001G018500, Sobic.001G018700, Sobic.001G019200, Sobic.001G020350, Sobic.001G021000, Sobic.001G021300, Sobic.001G021400, Sobic.001G021900, Sobic.001G022100, Sobic.001G022300, Sobic.001G024000, Sobic.001G024200, Sobic.001G025201, Sobic.001G025800, Sobic.001G026900, Sobic.001G027100, Sobic.001G028500, Sobic.001G029500, Sobic.001G031100,
Sobic.001G032200, Sobic.001G032300, Sobic.001G033900, Sobic.001G035100, Sobic.001G035500, Sobic.001G035900, Sobic.001G036050, Sobic.001G037700, Sobic.001G038300, Sobic.001G038450, Sobic.001G039000, Sobic.001G039300, Sobic.001G040600, Sobic.001G040900, Sobic.001G041600, Sobic.001G041800, Sobic.001G042000, Sobic.001G042301, Sobic.001G044700, Sobic.001G046700, Sobic.001G047100, Sobic.001G048600, Sobic.001G049800, Sobic.001G050800, Sobic.001G052100,
Sobic.001G052800, Sobic.001G053100, Sobic.001G053200, Sobic.001G053350, Sobic.001G060200, Sobic.001G060401, Sobic.001G060500, Sobic.001G060600, Sobic.001G060800, Sobic.001G061101, Sobic.001G061900, Sobic.001G062000, Sobic.001G062500, Sobic.001G063300, Sobic.001G064200, Sobic.001G065700, Sobic.001G066100, Sobic.001G066600, Sobic.001G067000, Sobic.001G067200, Sobic.001G067400, Sobic.001G067500, Sobic.001G070300, Sobic.001G070401, Sobic.001G071300,
Sobic.001G071500, Sobic.001G072300, Sobic.001G072500, Sobic.001G073000, Sobic.001G075000, Sobic.001G077200, Sobic.001G077300, Sobic.001G077600, Sobic.001G078600, Sobic.001G079300, Sobic.001G080700, Sobic.001G081000, Sobic.001G081800, Sobic.001G084600, Sobic.001G086000, Sobic.001G087000, Sobic.001G088300, Sobic.001G088600, Sobic.001G090400, Sobic.001G090700, Sobic.001G091200, Sobic.001G091400, Sobic.001G092100, Sobic.001G092500, Sobic.001G092800,
Sobic.001G093100, Sobic.001G094700, Sobic.001G095700, Sobic.001G095800, Sobic.001G095900, Sobic.001G096000, Sobic.001G096200, Sobic.001G097300, Sobic.001G099800, Sobic.001G100501, Sobic.001G100800, Sobic.001G100900, Sobic.001G101000, Sobic.001G101200, Sobic.001G102100, Sobic.001G102700, Sobic.001G102800, Sobic.001G102901, Sobic.001G103500, Sobic.001G103600, Sobic.001G105600, Sobic.001G105700, Sobic.001G107150, Sobic.001G107500, Sobic.001G107550,
Sobic.001G108350, Sobic.001G108500, Sobic.001G108800, Sobic.001G110100, Sobic.001G110200, Sobic.001G110950, Sobic.001G111700, Sobic.001G111900, Sobic.001G112350, Sobic.001G113200, Sobic.001G116200, Sobic.001G116500, Sobic.001G117000, Sobic.001G117600, Sobic.001G118700, Sobic.001G118900, Sobic.001G119100, Sobic.001G119800, Sobic.001G120200, Sobic.001G121200, Sobic.001G122500, Sobic.001G123800, Sobic.001G123900, Sobic.001G124600, Sobic.001G125500,
Sobic.001G125800, Sobic.001G126100, Sobic.001G126200, Sobic.001G128600, Sobic.001G128800, Sobic.001G129150, Sobic.001G130000, Sobic.001G130700, Sobic.001G131200, Sobic.001G133900, Sobic.001G134000, Sobic.001G134900, Sobic.001G135200, Sobic.001G135400, Sobic.001G135950, Sobic.001G138200, Sobic.001G139500, Sobic.001G140600, Sobic.001G141333, Sobic.001G141700, Sobic.001G142400, Sobic.001G142501, Sobic.001G142600, Sobic.001G145000, Sobic.001G145100,
Sobic.001G146000, Sobic.001G146100, Sobic.001G146200, Sobic.001G146301, Sobic.001G147800, Sobic.001G148450, Sobic.001G148700, Sobic.001G149100, Sobic.001G149201, Sobic.001G149800, Sobic.001G150066, Sobic.001G150600, Sobic.001G151300, Sobic.001G151900, Sobic.001G152200, Sobic.001G152400, Sobic.001G152700, Sobic.001G153200, Sobic.001G153900, Sobic.001G154000, Sobic.001G154300, Sobic.001G155100, Sobic.001G155300, Sobic.001G155700, Sobic.001G155800,
Sobic.001G156300, Sobic.001G157300, Sobic.001G158100, Sobic.001G158200, Sobic.001G158600, Sobic.001G158900, Sobic.001G159100, Sobic.001G161500, Sobic.001G163900, Sobic.001G164700, Sobic.001G165301, Sobic.001G166200, Sobic.001G166300, Sobic.001G166750, Sobic.001G167000, Sobic.001G167800, Sobic.001G168000, Sobic.001G168100, Sobic.001G168700, Sobic.001G169200, Sobic.001G170700, Sobic.001G171100, Sobic.001G172200, Sobic.001G173900, Sobic.001G176200,
Sobic.001G177000, Sobic.001G177700, Sobic.001G178100, Sobic.001G178200, Sobic.001G178600, Sobic.001G178900, Sobic.001G179400, Sobic.001G179620, Sobic.001G181800, Sobic.001G183100, Sobic.001G183550, Sobic.001G183666, Sobic.001G184400, Sobic.001G185000, Sobic.001G185500, Sobic.001G185900, Sobic.001G186200, Sobic.001G186401, Sobic.001G186500, Sobic.001G186850, Sobic.001G186925, Sobic.001G187700, Sobic.001G188000, Sobic.001G188500, Sobic.001G191000,
Sobic.001G191100, Sobic.001G191200, Sobic.001G191400, Sobic.001G191700, Sobic.001G193700, Sobic.001G193800, Sobic.001G195932, Sobic.001G196900, Sobic.001G197400, Sobic.001G198300, Sobic.001G198700, Sobic.001G200400, Sobic.001G201200, Sobic.001G202900, Sobic.001G203400, Sobic.001G203650, Sobic.001G205200, Sobic.001G206200, Sobic.001G206300, Sobic.001G207000, Sobic.001G207301, Sobic.001G207600, Sobic.001G208300, Sobic.001G208500, Sobic.001G209200,
Sobic.001G209600, Sobic.001G210700, Sobic.001G211700, Sobic.001G211750, Sobic.001G212200, Sobic.001G213100, Sobic.001G213150, Sobic.001G213300, Sobic.001G215000, Sobic.001G215100, Sobic.001G215400, Sobic.001G215700, Sobic.001G215900, Sobic.001G216400, Sobic.001G217300, Sobic.001G217400, Sobic.001G221000, Sobic.001G221100, Sobic.001G221400, Sobic.001G222300, Sobic.001G223000, Sobic.001G223300, Sobic.001G223550, Sobic.001G224700, Sobic.001G225200,
Sobic.001G226100, Sobic.001G227200, Sobic.001G228300, Sobic.001G230801, Sobic.001G232200, Sobic.001G232800, Sobic.001G233300, Sobic.001G234000, Sobic.001G234300, Sobic.001G234700, Sobic.001G235400, Sobic.001G235600, Sobic.001G236050, Sobic.001G237100, Sobic.001G237200, Sobic.001G240600, Sobic.001G241150, Sobic.001G241500, Sobic.001G242200, Sobic.001G242350, Sobic.001G243666, Sobic.001G243800, Sobic.001G243901, Sobic.001G244300, Sobic.001G244700,
Sobic.001G245100, Sobic.001G246001, Sobic.001G246101, Sobic.001G246800, Sobic.001G246900, Sobic.001G247000, Sobic.001G247300, Sobic.001G247700, Sobic.001G248500, Sobic.001G249233, Sobic.001G252151, Sobic.001G253600, Sobic.001G254100, Sobic.001G254200, Sobic.001G254700, Sobic.001G255200, Sobic.001G255866, Sobic.001G260701, Sobic.001G261428, Sobic.001G261484, Sobic.001G261521, Sobic.001G261537, Sobic.001G261569, Sobic.001G261573, Sobic.001G261597,
Sobic.001G261900, Sobic.001G262000, Sobic.001G262500, Sobic.001G262900, Sobic.001G264000, Sobic.001G264901, Sobic.001G265200, Sobic.001G265700, Sobic.001G266400, Sobic.001G267100, Sobic.001G267266, Sobic.001G267701, Sobic.001G269100, Sobic.001G269650, Sobic.001G271500, Sobic.001G272000, Sobic.001G272100, Sobic.001G272300, Sobic.001G274700, Sobic.001G276000, Sobic.001G276200, Sobic.001G277000, Sobic.001G278400, Sobic.001G279300, Sobic.001G281100,
Sobic.001G281300, Sobic.001G281500, Sobic.001G282900, Sobic.001G284200, Sobic.001G284300, Sobic.001G284500, Sobic.001G284700, Sobic.001G285000, Sobic.001G285800, Sobic.001G286050, Sobic.001G286700, Sobic.001G288601, Sobic.001G288900, Sobic.001G289700, Sobic.001G290300, Sobic.001G293200, Sobic.001G293500, Sobic.001G294300, Sobic.001G294500, Sobic.001G297500, Sobic.001G300066, Sobic.001G300600, Sobic.001G300800, Sobic.001G300900, Sobic.001G301700,
Sobic.001G304900, Sobic.001G305400, Sobic.001G306700, Sobic.001G307700, Sobic.001G307900, Sobic.001G310000, Sobic.001G311601, Sobic.001G312200, Sobic.001G312350, Sobic.001G312400, Sobic.001G312900, Sobic.001G313000, Sobic.001G313301, Sobic.001G314300, Sobic.001G315100, Sobic.001G316100, Sobic.001G316300, Sobic.001G316700, Sobic.001G318432, Sobic.001G318800, Sobic.001G319350, Sobic.001G319700, Sobic.001G320000, Sobic.001G320700, Sobic.001G321700,
Sobic.001G322100, Sobic.001G323101, Sobic.001G325500, Sobic.001G325600, Sobic.001G325700, Sobic.001G326000, Sobic.001G326100, Sobic.001G326500, Sobic.001G326600, Sobic.001G326800, Sobic.001G329200, Sobic.001G330000, Sobic.001G330200, Sobic.001G330300, Sobic.001G330700, Sobic.001G331500, Sobic.001G331800, Sobic.001G333800, Sobic.001G334001, Sobic.001G334100, Sobic.001G335201, Sobic.001G335400, Sobic.001G336900, Sobic.001G337200, Sobic.001G337800,
Sobic.001G338600, Sobic.001G339600, Sobic.001G339801, Sobic.001G340100, Sobic.001G340300, Sobic.001G341100, Sobic.001G341600, Sobic.001G341700, Sobic.001G342200, Sobic.001G342700, Sobic.001G344150, Sobic.001G345000, Sobic.001G346200, Sobic.001G350100, Sobic.001G350700, Sobic.001G351200, Sobic.001G351900, Sobic.001G352100, Sobic.001G353900, Sobic.001G354000, Sobic.001G354900, Sobic.001G356300, Sobic.001G356500, Sobic.001G356700, Sobic.001G356800,
Sobic.001G357800, Sobic.001G357900, Sobic.001G359300, Sobic.001G359500, Sobic.001G360200, Sobic.001G360600, Sobic.001G362300, Sobic.001G362701, Sobic.001G363000, Sobic.001G364700, Sobic.001G365500, Sobic.001G366300, Sobic.001G366500, Sobic.001G366700, Sobic.001G366900, Sobic.001G368900, Sobic.001G370100, Sobic.001G370300, Sobic.001G370400, Sobic.001G370750, Sobic.001G371300, Sobic.001G371400, Sobic.001G371800, Sobic.001G372200, Sobic.001G372600,
Sobic.001G372900, Sobic.001G373100, Sobic.001G373400, Sobic.001G373500, Sobic.001G376200, Sobic.001G376501, Sobic.001G377100, Sobic.001G377700, Sobic.001G378400, Sobic.001G379500, Sobic.001G380700, Sobic.001G380900, Sobic.001G381500, Sobic.001G382266, Sobic.001G382500, Sobic.001G383100, Sobic.001G384000, Sobic.001G384900, Sobic.001G385500, Sobic.001G386100, Sobic.001G386300, Sobic.001G387200, Sobic.001G388300, Sobic.001G388700, Sobic.001G388900,
Sobic.001G389700, Sobic.001G390700, Sobic.001G391500, Sobic.001G392650, Sobic.001G393401, Sobic.001G394466, Sobic.001G394700, Sobic.001G396050, Sobic.001G397300, Sobic.001G399400, Sobic.001G399800, Sobic.001G399900, Sobic.001G400000, Sobic.001G400200, Sobic.001G400500, Sobic.001G401200, Sobic.001G401500, Sobic.001G401600, Sobic.001G401975, Sobic.001G403800, Sobic.001G404800, Sobic.001G406400, Sobic.001G407000, Sobic.001G407100, Sobic.001G408200,
Sobic.001G408900, Sobic.001G409800, Sobic.001G409850, Sobic.001G410800, Sobic.001G410900, Sobic.001G411400, Sobic.001G412001, Sobic.001G412700, Sobic.001G412800, Sobic.001G413000, Sobic.001G413400, Sobic.001G413800, Sobic.001G413900, Sobic.001G414100, Sobic.001G415700, Sobic.001G417200, Sobic.001G417500, Sobic.001G417600, Sobic.001G418650, Sobic.001G419900, Sobic.001G420400, Sobic.001G421000, Sobic.001G421200, Sobic.001G421600, Sobic.001G424066,
Sobic.001G425000, Sobic.001G429600, Sobic.001G432400, Sobic.001G432800, Sobic.001G435000, Sobic.001G435201, Sobic.001G436100, Sobic.001G436200, Sobic.001G437400, Sobic.001G438300, Sobic.001G438500, Sobic.001G438800, Sobic.001G439850, Sobic.001G440200, Sobic.001G441200, Sobic.001G441300, Sobic.001G441800, Sobic.001G442700, Sobic.001G444600, Sobic.001G447300, Sobic.001G447400, Sobic.001G448700, Sobic.001G450300, Sobic.001G451100, Sobic.001G453000,
Sobic.001G453100, Sobic.001G453400, Sobic.001G454401, Sobic.001G455433, Sobic.001G455500, Sobic.001G456200, Sobic.001G456500, Sobic.001G460500, Sobic.001G460700, Sobic.001G461400, Sobic.001G462401, Sobic.001G462600, Sobic.001G465700, Sobic.001G466500, Sobic.001G467300, Sobic.001G467800, Sobic.001G469100, Sobic.001G469966, Sobic.001G471150, Sobic.001G471400, Sobic.001G472200, Sobic.001G472301, Sobic.001G472400, Sobic.001G473100, Sobic.001G475200,
Sobic.001G475701, Sobic.001G476100, Sobic.001G476800, Sobic.001G477650, Sobic.001G478800, Sobic.001G479850, Sobic.001G480900, Sobic.001G481300, Sobic.001G482500, Sobic.001G482600, Sobic.001G485000, Sobic.001G485300, Sobic.001G485500, Sobic.001G485700, Sobic.001G485800, Sobic.001G488000, Sobic.001G488700, Sobic.001G489075, Sobic.001G489500, Sobic.001G492600, Sobic.001G493600, Sobic.001G494900, Sobic.001G495148, Sobic.001G495850, Sobic.001G496500,
Sobic.001G496700, Sobic.001G498600, Sobic.001G498900, Sobic.001G499800, Sobic.001G501000, Sobic.001G501100, Sobic.001G502450, Sobic.001G504100, Sobic.001G504400, Sobic.001G504500, Sobic.001G504600, Sobic.001G505200, Sobic.001G509600, Sobic.001G510650, Sobic.001G510700, Sobic.001G511600, Sobic.001G512100, Sobic.001G512666, Sobic.001G513100, Sobic.001G513300, Sobic.001G513400, Sobic.001G514500, Sobic.001G515000, Sobic.001G515100, Sobic.001G515200,
Sobic.001G515700, Sobic.001G516600, Sobic.001G517200, Sobic.001G518900, Sobic.001G520500, Sobic.001G520900, Sobic.001G522100, Sobic.001G522500, Sobic.001G523400, Sobic.001G523500, Sobic.001G523700, Sobic.001G524000, Sobic.001G526200, Sobic.001G526900, Sobic.001G527200, Sobic.001G527700, Sobic.001G527900, Sobic.001G528000, Sobic.001G528200, Sobic.001G528700, Sobic.001G529000, Sobic.001G529500, Sobic.001G530600, Sobic.001G530700, Sobic.001G530800,
Sobic.001G530900, Sobic.001G531200, Sobic.001G531500, Sobic.001G531700, Sobic.001G532200, Sobic.001G533800, Sobic.001G534066, Sobic.001G534300, Sobic.001G535000, Sobic.001G535800, Sobic.001G536100, Sobic.001G536700, Sobic.001G537800, Sobic.001G538425, Sobic.001G538600, Sobic.001G538866, Sobic.001G539016, Sobic.001G539600, Sobic.001G540300, Sobic.001G540400, Sobic.001G540900, Sobic.001G541100, Sobic.001G541232, Sobic.001G542300, Sobic.001G542400,
Sobic.001G542700, Sobic.001G543400, Sobic.001G544400, Sobic.001G544500, Sobic.002G000200, Sobic.002G001900, Sobic.002G002100, Sobic.002G002200, Sobic.002G002600, Sobic.002G004800, Sobic.002G005000, Sobic.002G006100, Sobic.002G007000, Sobic.002G007600, Sobic.002G007900, Sobic.002G008701, Sobic.002G009100, Sobic.002G009300, Sobic.002G009401, Sobic.002G009500, Sobic.002G009600, Sobic.002G009800, Sobic.002G009900, Sobic.002G010150, Sobic.002G010600,
Sobic.002G011000, Sobic.002G011100, Sobic.002G012350, Sobic.002G012700, Sobic.002G013300, Sobic.002G014032, Sobic.002G014200, Sobic.002G014400, Sobic.002G014600, Sobic.002G014900, Sobic.002G015000, Sobic.002G015200, Sobic.002G016200, Sobic.002G016500, Sobic.002G016600, Sobic.002G016700, Sobic.002G016800, Sobic.002G016900, Sobic.002G017000, Sobic.002G017900, Sobic.002G018600, Sobic.002G019300, Sobic.002G019400, Sobic.002G019500, Sobic.002G020301,
Sobic.002G020400, Sobic.002G021500, Sobic.002G021600, Sobic.002G022000, Sobic.002G022100, Sobic.002G023600, Sobic.002G024200, Sobic.002G024300, Sobic.002G027166, Sobic.002G027500, Sobic.002G027700, Sobic.002G027800, Sobic.002G028100, Sobic.002G028201, Sobic.002G028300, Sobic.002G029000, Sobic.002G029800, Sobic.002G030200, Sobic.002G030400, Sobic.002G030500, Sobic.002G030575, Sobic.002G030800, Sobic.002G031700, Sobic.002G031900, Sobic.002G032500,
Sobic.002G032800, Sobic.002G033500, Sobic.002G033600, Sobic.002G033800, Sobic.002G033900, Sobic.002G034100, Sobic.002G034200, Sobic.002G034400, Sobic.002G034500, Sobic.002G034700, Sobic.002G034900, Sobic.002G035600, Sobic.002G035700, Sobic.002G035800, Sobic.002G036800, Sobic.002G037000, Sobic.002G037200, Sobic.002G037400, Sobic.002G037600, Sobic.002G037800, Sobic.002G038300, Sobic.002G038733, Sobic.002G039500, Sobic.002G039700, Sobic.002G039900,
Sobic.002G040550, Sobic.002G040800, Sobic.002G041100, Sobic.002G042100, Sobic.002G042400, Sobic.002G042900, Sobic.002G043500, Sobic.002G044400, Sobic.002G044900, Sobic.002G045100, Sobic.002G045900, Sobic.002G046100, Sobic.002G046300, Sobic.002G046500, Sobic.002G046600, Sobic.002G047000, Sobic.002G048001, Sobic.002G048200, Sobic.002G048501, Sobic.002G049400, Sobic.002G049700, Sobic.002G050000, Sobic.002G050500, Sobic.002G051200, Sobic.002G051600,
Sobic.002G051900, Sobic.002G052400, Sobic.002G053200, Sobic.002G053350, Sobic.002G054100, Sobic.002G054200, Sobic.002G054700, Sobic.002G054901, Sobic.002G055100, Sobic.002G055300, Sobic.002G056400, Sobic.002G056800, Sobic.002G056900, Sobic.002G058300, Sobic.002G058500, Sobic.002G059100, Sobic.002G059300, Sobic.002G059700, Sobic.002G059866, Sobic.002G059932, Sobic.002G060200, Sobic.002G060400, Sobic.002G060450, Sobic.002G060500, Sobic.002G060700,
Sobic.002G061600, Sobic.002G061800, Sobic.002G062300, Sobic.002G062500, Sobic.002G063400, Sobic.002G063900, Sobic.002G064500, Sobic.002G064650, Sobic.002G064700, Sobic.002G064800, Sobic.002G065000, Sobic.002G066300, Sobic.002G066700, Sobic.002G066800, Sobic.002G066901, Sobic.002G067050, Sobic.002G067100, Sobic.002G067300, Sobic.002G067800, Sobic.002G068300, Sobic.002G068600, Sobic.002G068800, Sobic.002G069400, Sobic.002G069800, Sobic.002G070000,
Sobic.002G071201, Sobic.002G072000, Sobic.002G072100, Sobic.002G073100, Sobic.002G073200, Sobic.002G073700, Sobic.002G074600, Sobic.002G074900, Sobic.002G075000, Sobic.002G076400, Sobic.002G076600, Sobic.002G076866, Sobic.002G077100, Sobic.002G077600, Sobic.002G077900, Sobic.002G078000, Sobic.002G078600, Sobic.002G079000, Sobic.002G079300, Sobic.002G080200, Sobic.002G081050, Sobic.002G082350, Sobic.002G082900, Sobic.002G083266, Sobic.002G084500,
Sobic.002G084600, Sobic.002G084800, Sobic.002G085800, Sobic.002G086400, Sobic.002G086900, Sobic.002G087600, Sobic.002G089300, Sobic.002G089700, Sobic.002G091300, Sobic.002G091400, Sobic.002G091600, Sobic.002G092050, Sobic.002G092300, Sobic.002G092400, Sobic.002G092600, Sobic.002G092700, Sobic.002G092901, Sobic.002G094600, Sobic.002G095200, Sobic.002G095300, Sobic.002G095600, Sobic.002G095700, Sobic.002G096501, Sobic.002G096600, Sobic.002G097200,
Sobic.002G097400, Sobic.002G098300, Sobic.002G098800, Sobic.002G100600, Sobic.002G100766, Sobic.002G101000, Sobic.002G101500, Sobic.002G101700, Sobic.002G101800, Sobic.002G102900, Sobic.002G103100, Sobic.002G103900, Sobic.002G104050, Sobic.002G104900, Sobic.002G105000, Sobic.002G105350, Sobic.002G105400, Sobic.002G105700, Sobic.002G105900, Sobic.002G106000, Sobic.002G106100, Sobic.002G106900, Sobic.002G107000, Sobic.002G108500, Sobic.002G108900,
Sobic.002G110300, Sobic.002G111900, Sobic.002G112000, Sobic.002G112600, Sobic.002G112700, Sobic.002G113300, Sobic.002G113500, Sobic.002G114100, Sobic.002G114800, Sobic.002G115000, Sobic.002G115075, Sobic.002G115400, Sobic.002G116000, Sobic.002G116200, Sobic.002G118500, Sobic.002G119400, Sobic.002G120300, Sobic.002G121201, Sobic.002G122800, Sobic.002G123000, Sobic.002G123100, Sobic.002G123700, Sobic.002G123750, Sobic.002G124100, Sobic.002G124766,
Sobic.002G124900, Sobic.002G125400, Sobic.002G126200, Sobic.002G126500, Sobic.002G126800, Sobic.002G127900, Sobic.002G128101, Sobic.002G128700, Sobic.002G128750, Sobic.002G129000, Sobic.002G129100, Sobic.002G129600, Sobic.002G129800, Sobic.002G129900, Sobic.002G130350, Sobic.002G131400, Sobic.002G132600, Sobic.002G133150, Sobic.002G133900, Sobic.002G134400, Sobic.002G134700, Sobic.002G135000, Sobic.002G136300, Sobic.002G136400, Sobic.002G137800,
Sobic.002G139400, Sobic.002G139800, Sobic.002G140500, Sobic.002G141450, Sobic.002G141600, Sobic.002G142132, Sobic.002G142600, Sobic.002G142700, Sobic.002G144025, Sobic.002G144275, Sobic.002G144600, Sobic.002G145000, Sobic.002G147400, Sobic.002G148166, Sobic.002G151400, Sobic.002G152100, Sobic.002G153050, Sobic.002G153400, Sobic.002G154100, Sobic.002G154300, Sobic.002G154400, Sobic.002G156400, Sobic.002G156601, Sobic.002G156900, Sobic.002G160600,
Sobic.002G161000, Sobic.002G162400, Sobic.002G162601, Sobic.002G163700, Sobic.002G164800, Sobic.002G164866, Sobic.002G165300, Sobic.002G165900, Sobic.002G166150, Sobic.002G166300, Sobic.002G166600, Sobic.002G166700, Sobic.002G166900, Sobic.002G169300, Sobic.002G170740, Sobic.002G170860, Sobic.002G170900, Sobic.002G171300, Sobic.002G171400, Sobic.002G172200, Sobic.002G172600, Sobic.002G172800, Sobic.002G173100, Sobic.002G173200, Sobic.002G173400,
Sobic.002G174500, Sobic.002G174801, Sobic.002G175300, Sobic.002G175400, Sobic.002G175550, Sobic.002G175800, Sobic.002G176100, Sobic.002G176400, Sobic.002G176900, Sobic.002G177300, Sobic.002G177700, Sobic.002G179100, Sobic.002G179400, Sobic.002G179700, Sobic.002G179800, Sobic.002G180300, Sobic.002G180732, Sobic.002G180800, Sobic.002G181132, Sobic.002G181400, Sobic.002G181600, Sobic.002G181900, Sobic.002G182601, Sobic.002G183750, Sobic.002G184300,
Sobic.002G184450, Sobic.002G184700, Sobic.002G185200, Sobic.002G185600, Sobic.002G185900, Sobic.002G186100, Sobic.002G187032, Sobic.002G187350, Sobic.002G187500, Sobic.002G187600, Sobic.002G188700, Sobic.002G189600, Sobic.002G189900, Sobic.002G190700, Sobic.002G191200, Sobic.002G191300, Sobic.002G191500, Sobic.002G191800, Sobic.002G192101, Sobic.002G192200, Sobic.002G193600, Sobic.002G194000, Sobic.002G194201, Sobic.002G194300, Sobic.002G194700,
Sobic.002G195300, Sobic.002G195900, Sobic.002G196100, Sobic.002G196350, Sobic.002G196500, Sobic.002G196600, Sobic.002G197000, Sobic.002G197100, Sobic.002G197800, Sobic.002G198200, Sobic.002G199400, Sobic.002G199800, Sobic.002G200500, Sobic.002G200900, Sobic.002G201100, Sobic.002G202000, Sobic.002G202100, Sobic.002G202300, Sobic.002G202400, Sobic.002G203300, Sobic.002G203600, Sobic.002G203900, Sobic.002G204000, Sobic.002G204100, Sobic.002G204200,
Sobic.002G204800, Sobic.002G205900, Sobic.002G206400, Sobic.002G206500, Sobic.002G206900, Sobic.002G207500, Sobic.002G207601, Sobic.002G207700, Sobic.002G208400, Sobic.002G209900, Sobic.002G210100, Sobic.002G211300, Sobic.002G211800, Sobic.002G212700, Sobic.002G213050, Sobic.002G213100, Sobic.002G213900, Sobic.002G214000, Sobic.002G214200, Sobic.002G214800, Sobic.002G215100, Sobic.002G215800, Sobic.002G216250, Sobic.002G216900, Sobic.002G217133,
Sobic.002G218600, Sobic.002G219400, Sobic.002G220100, Sobic.002G220600, Sobic.002G221200, Sobic.002G221500, Sobic.002G222000, Sobic.002G224450, Sobic.002G225000, Sobic.002G225200, Sobic.002G227100, Sobic.002G227500, Sobic.002G228500, Sobic.002G229700, Sobic.002G229900, Sobic.002G230301, Sobic.002G230500, Sobic.002G230900, Sobic.002G231300, Sobic.002G232300, Sobic.002G232800, Sobic.002G233000, Sobic.002G233700, Sobic.002G233900, Sobic.002G234600,
Sobic.002G234800, Sobic.002G235200, Sobic.002G236500, Sobic.002G236600, Sobic.002G238400, Sobic.002G238500, Sobic.002G239900, Sobic.002G240000, Sobic.002G240400, Sobic.002G241000, Sobic.002G241250, Sobic.002G241500, Sobic.002G241900, Sobic.002G242100, Sobic.002G242700, Sobic.002G243200, Sobic.002G244500, Sobic.002G245700, Sobic.002G246800, Sobic.002G246900, Sobic.002G248001, Sobic.002G248400, Sobic.002G248700, Sobic.002G249800, Sobic.002G249900,
Sobic.002G250200, Sobic.002G251200, Sobic.002G252100, Sobic.002G252500, Sobic.002G252700, Sobic.002G253100, Sobic.002G253300, Sobic.002G253400, Sobic.002G253800, Sobic.002G255500, Sobic.002G255700, Sobic.002G256700, Sobic.002G256800, Sobic.002G257500, Sobic.002G257900, Sobic.002G258700, Sobic.002G260400, Sobic.002G260700, Sobic.002G261400, Sobic.002G262200, Sobic.002G262250, Sobic.002G262300, Sobic.002G262400, Sobic.002G262600, Sobic.002G262700,
Sobic.002G264500, Sobic.002G266200, Sobic.002G267500, Sobic.002G268966, Sobic.002G269032, Sobic.002G269100, Sobic.002G270000, Sobic.002G270200, Sobic.002G270700, Sobic.002G271700, Sobic.002G271800, Sobic.002G271900, Sobic.002G272300, Sobic.002G272350, Sobic.002G272700, Sobic.002G273300, Sobic.002G273400, Sobic.002G274000, Sobic.002G274200, Sobic.002G274400, Sobic.002G274900, Sobic.002G275100, Sobic.002G275300, Sobic.002G276600, Sobic.002G278600

Regulon: Sobic.003G012800 targets
